A KEGG organism pathway
Organism: Mycolicibacterium doricum (Prokaryotes > Bacteria > Actinomycetota > Mycolicibacterium)
Projected from a reference pathway through KEGG orthologs, so not all of it need apply to this organism.

[Genes]
trpE (MDOR_22370): anthranilate synthase component 1 [K01657; EC 4.1.3.27]
MDOR_07480: phospho-2-dehydro-3-deoxyheptonate aldolase [K01626; EC 2.5.1.54]
aroG (MDOR_23880): phospho-2-dehydro-3-deoxyheptonate aldolase AroG [K01626; EC 2.5.1.54]
MDOR_07350: hypothetical protein [K01580; EC 4.1.1.15]
MDOR_07360: hypothetical protein [K01580; EC 4.1.1.15]
MDOR_13930: amino acid permease [K20265]
MDOR_11010: ABC transporter substrate-binding protein [K02055]
MDOR_10990: ABC transporter permease [K02053]
MDOR_11000: ABC transporter permease [K02054]
MDOR_10980: ABC transporter ATP-binding protein [K02052]
MDOR_22140: branched chain amino acid ABC transporter substrate-binding protein [K01999]
MDOR_22130: branched-chain amino acid ABC transporter permease [K01997]
MDOR_22120: branched-chain amino acid ABC transporter permease [K01998]
MDOR_22110: ABC transporter ATP-binding protein [K01995]
MDOR_22100: ABC transporter ATP-binding protein [K01996]
MDOR_12460: MBL fold metallo-hydrolase [K13075; EC 3.1.1.81]
MDOR_23970: long-chain-fatty-acid--CoA ligase [K01897; EC 6.2.1.3]
MDOR_26410: AMP-dependent synthetase [K01897; EC 6.2.1.3]
MDOR_33520: putative Crp/Fnr-family transriptional regulator [K10914]
ribD (MDOR_16680): bifunctional diaminohydroxyphosphoribosylaminopyrimidine deaminase/5-amino-6-(5-phosphoribosylamino)uracil reductase [K11752; EC 3.5.4.26, 1.1.1.193]
MDOR_12450: ABC transporter substrate-binding protein [K02035]
MDOR_16030: hypothetical protein [K02035]
MDOR_17940: ABC transporter substrate-binding protein [K02035]
MDOR_18000: peptide ABC transporter substrate-binding protein [K02035]
MDOR_24930: ABC transporter substrate-binding protein [K02035]
MDOR_12430: peptide ABC transporter permease [K02033]
MDOR_17880: peptide ABC transporter permease [K02033]
MDOR_18010: glutathione ABC transporter permease [K02033]
MDOR_24940: peptide ABC transporter permease [K02033]
MDOR_12420: cytochrome c550 [K02034]
MDOR_17890: cytochrome c550 [K02034]
MDOR_18020: ABC transporter permease [K02034]
MDOR_24950: ABC transporter permease [K02034]
MDOR_12410: putative ABC transporter ATP-binding protein [K02031]
oppD_1 (MDOR_17910): oligopeptide ABC transporter ATP-binding protein OppF [K02031]
MDOR_18030: ABC transporter ATP-binding protein [K02031]
MDOR_24960: ABC transporter ATP-binding protein [K02031]
MDOR_18040: hypothetical protein [K02032]
MDOR_38330: membrane protein insertase YidC [K03217]
secE (MDOR_05190): protein translocase subunit SecE [K03073]
secG (MDOR_16850): preprotein translocase subunit SecG [K03075]
secY (MDOR_06640): protein translocase subunit SecY [K03076]
MDOR_16000: hypothetical protein [K03210]
secA1 (MDOR_09310): protein translocase subunit SecA 1 [K03070; EC 7.4.2.8]
secA2 (MDOR_20900): protein translocase subunit SecA 2 [K03070; EC 7.4.2.8]
ftsY (MDOR_13430): signal recognition particle receptor FtsY [K03110]
ffh (MDOR_13470): signal recognition particle protein [K03106; EC 3.6.5.4]

This pathway is Quorum sensing - Mycolicibacterium doricum.
KEGG pathway mdr02024
Class: Cellular Processes > Cellular community - prokaryotes
